Peptidoglycan recycling in Vibrio qinghaiensis

Class: Cell wall biogenesis. Proteins placed by automatic annotation (unreviewed entries).

Member: N-acetylglucosamine kinase (EC 2.7.1.59). Genes: nagK (CCZ37_06510, A0A223MY22)
  N-acetyl-D-glucosamine + ATP = N-acetyl-D-glucosamine 6-phosphate + ADP + H(+) [RHEA:17417]
Member: anhydro-N-acetylmuramic acid kinase (EC 2.7.1.170). Genes: anmK (CCZ37_03040, A0A223MVK9)
  1,6-anhydro-N-acetyl-beta-muramate + ATP + H2O = N-acetyl-D-muramate 6-phosphate + ADP + H(+) [RHEA:24952]
Member: N-acetylmuramic acid 6-phosphate etherase (EC 4.2.1.126). Genes: murQ (CCZ37_03035, A0A223MVN8)
  N-acetyl-D-muramate 6-phosphate + H2O = N-acetyl-D-glucosamine 6-phosphate + (R)-lactate [RHEA:26410]
Member: UDP-N-acetylmuramate L-alanyl-gamma-D-glutamyl-meso-2,6-diaminoheptanedioate ligase (EC 6.3.2.45). Genes: mpl (CCZ37_11225, A0A223MZY2)
  UDP-N-acetyl-alpha-D-muramate + L-alanyl-gamma-D-glutamyl-meso-2,6-diaminopimelate + ATP = UDP-N-acetyl-alpha-D-muramoyl-L-alanyl-gamma-D-glutamyl-meso-2,6-diaminopimelate + ADP + phosphate + H(+) [RHEA:29563]
Other members. Genes: nagZ (CCZ37_03045, A0A223MVQ3)
